Asparagine biosynthesis in Prosthecochloris aestuarii DSM 271

Genome GCF_000020625.1 (Chlorobiota); 1 of 2 orthologous groups present.

- AsnB, Asparagine synthetase B (glutamine-hydrolyzing) (COG0367; EC 6.3.5.4): PAES_RS00550 (WP_012504711.1, 592 aa)
Not found in this genome: AsnA (COG2502)
